# RNA processing > RNA 3'-end processing > mRNA polyadenylation > Cleavage and Polyadenylation Specificity Factor (CPSF) complex > component Symplekin/Pta1

Organism: Glycine max
Source: MapMan bin assignment (PLAZA 5.0)

Genes assigned to this bin (4):
LOC100776979, LOC100779360, LOC100789876, LOC100810420

Identifier: 16.3.1.2.9
Parent bin: RNA processing > RNA 3'-end processing > mRNA polyadenylation > Cleavage and Polyadenylation Specificity Factor (CPSF) complex
